A KEGG organism pathway
Organism: Moraxella nonliquefaciens (Prokaryotes > Bacteria > other Gammaproteobacteria > Moraxella)
Derived from the reference map by orthology, which does not show that the pathway is active here.
Only part of this genome's gene assignments is listed here.

## Interactions and regulation (reference wiring, genes placed by orthology)
  Key: -> activation, -| inhibition, => induced expression, =| repressed expression, --- binding, -+- dissociation, ..> indirect effect, -/- lost interaction, ... state change.
  beta-Lactam antibiotics -| I6G26_04160 [mrcA]; mrdA; I6G26_00750 [ftsI]; the complex of I6G26_08250 [acrB] + I6G26_09210 [acrA] + I6G26_08245 [oprM]
  beta-Lactam antibiotics -> oppB/oppC/I6G26_07165 [oppA] (indirect effect)
  oppB/oppC/I6G26_07165 [oppA] -> nagZ (indirect effect)

## Genes
  nagZ (I6G26_06025): beta-N-acetylhexosaminidase [K01207; EC 3.2.1.52]
  I6G26_09210: efflux RND transporter periplasmic adaptor subunit [K03585]
  I6G26_00750: penicillin-binding protein 2 [K03587; EC 3.4.16.4]
  I6G26_04160: transglycosylase domain-containing protein [K05366; EC 2.4.99.28, 3.4.16.4]
  mrdA (I6G26_08905): penicillin-binding protein 2 [K05515; EC 3.4.16.4]
  I6G26_07165: peptide ABC transporter substrate-binding protein [K15580]
  oppB (I6G26_07160): oligopeptide transport system permease protein [K15581]
  oppC (I6G26_07155): oligopeptide transport system permease protein [K15582]
  I6G26_08250: efflux RND transporter permease subunit [K18138]
  I6G26_08245: efflux transporter outer membrane subunit [K18139]

Name of this pathway: beta-Lactam resistance - Moraxella nonliquefaciens
KEGG pathway mnn01501
Class: Human Diseases > Drug resistance: antimicrobial
